Retinol metabolism in Cercocebus atys

Class: Cofactor metabolism. Proteins placed by automatic annotation (unreviewed entries).

Member: NADP-retinol dehydrogenase (EC 1.1.1.300). Genes: ENSCATG00000021918.1 (A0A2K5L316)
  all-trans-retinol + NADP(+) = all-trans-retinal + NADPH + H(+) [RHEA:25033]
Member: hydroperoxy icosatetraenoate dehydratase (EC 4.2.1.152). Genes: CYP1A1 (A0A2K5MN94)
  all-trans-retinol + reduced [NADPH--hemoprotein reductase] + O2 = all-trans-retinal + oxidized [NADPH--hemoprotein reductase] + 2 H2O + H(+) [RHEA:42092]
  estrone + reduced [NADPH--hemoprotein reductase] + O2 = 2-hydroxyestrone + oxidized [NADPH--hemoprotein reductase] + H2O + H(+) [RHEA:47208]
  17beta-estradiol + reduced [NADPH--hemoprotein reductase] + O2 = 2-hydroxy-17beta-estradiol + oxidized [NADPH--hemoprotein reductase] + H2O + H(+) [RHEA:47212]
  estrone + reduced [NADPH--hemoprotein reductase] + O2 = 4-hydroxyestrone + oxidized [NADPH--hemoprotein reductase] + H2O + H(+) [RHEA:47292]
  (4Z,7Z,10Z,13Z,16Z,19Z)-docosahexaenoate + reduced [NADPH--hemoprotein reductase] + O2 = (19R,20S)-epoxy-(4Z,7Z,10Z,13Z,16Z)-docosapentaenoate + oxidized [NADPH--hemoprotein reductase] + H2O + H(+) [RHEA:52120]
  (5Z,8Z,11Z,14Z)-eicosatetraenoate + reduced [NADPH--hemoprotein reductase] + O2 = (14S,15R)-epoxy-(5Z,8Z,11Z)-eicosatrienoate + oxidized [NADPH--hemoprotein reductase] + H2O + H(+) [RHEA:49856]
  17beta-estradiol + reduced [NADPH--hemoprotein reductase] + O2 = 4-hydroxy-17beta-estradiol + oxidized [NADPH--hemoprotein reductase] + H2O + H(+) [RHEA:47280]
  (5Z,8Z,11Z,14Z)-eicosatetraenoate + reduced [NADPH--hemoprotein reductase] + O2 = (14R,15S)-epoxy-(5Z,8Z,11Z)-eicosatrienoate + oxidized [NADPH--hemoprotein reductase] + H2O + H(+) [RHEA:49860]
  all-trans-retinal + reduced [NADPH--hemoprotein reductase] + O2 = all-trans-retinoate + oxidized [NADPH--hemoprotein reductase] + H2O + 2 H(+) [RHEA:42088]
  (5S)-hydroperoxy-(6E,8Z,11Z,14Z)-eicosatetraenoate = 5-oxo-(6E,8Z,11Z,14Z)-eicosatetraenoate + H2O [RHEA:48632]
  (13S)-hydroperoxy-(9Z,11E)-octadecadienoate = 13-oxo-(9Z,11E)-octadecadienoate + H2O [RHEA:48716]
  (12S)-hydroperoxy-(5Z,8Z,10E,14Z)-eicosatetraenoate = 12-oxo-(5Z,8Z,10E,14Z)-eicosatetraenoate + H2O [RHEA:37947]
  (15S)-hydroperoxy-(5Z,8Z,11Z,13E)-eicosatetraenoate = 15-oxo-(5Z,8Z,11Z,13E)-eicosatetraenoate + H2O [RHEA:48636]
  (5Z,8Z,11Z,14Z,17Z)-eicosapentaenoate + reduced [NADPH--hemoprotein reductase] + O2 = (17R,18S)-epoxy-(5Z,8Z,11Z,14Z)-eicosatetraenoate + oxidized [NADPH--hemoprotein reductase] + H2O + H(+) [RHEA:39779]
  (5Z,8Z,11Z,14Z)-eicosatetraenoate + reduced [NADPH--hemoprotein reductase] + O2 = 19-hydroxy-(5Z,8Z,11Z,14Z)-eicosatetraenoate + oxidized [NADPH--hemoprotein reductase] + H2O + H(+) [RHEA:39759]
Member: hydroperoxy icosatetraenoate dehydratase (EC 4.2.1.152). Genes: CYP1A2 (A0A2K5MBX2)
  all-trans-retinol + reduced [NADPH--hemoprotein reductase] + O2 = all-trans-retinal + oxidized [NADPH--hemoprotein reductase] + 2 H2O + H(+) [RHEA:42092]
  estrone + reduced [NADPH--hemoprotein reductase] + O2 = 2-hydroxyestrone + oxidized [NADPH--hemoprotein reductase] + H2O + H(+) [RHEA:47208]
  estrone + reduced [NADPH--hemoprotein reductase] + O2 = 4-hydroxyestrone + oxidized [NADPH--hemoprotein reductase] + H2O + H(+) [RHEA:47292]
  17beta-estradiol + reduced [NADPH--hemoprotein reductase] + O2 = 2-hydroxy-17beta-estradiol + oxidized [NADPH--hemoprotein reductase] + H2O + H(+) [RHEA:47212]
  17beta-estradiol + reduced [NADPH--hemoprotein reductase] + O2 = 4-hydroxy-17beta-estradiol + oxidized [NADPH--hemoprotein reductase] + H2O + H(+) [RHEA:47280]
  (4Z,7Z,10Z,13Z,16Z,19Z)-docosahexaenoate + reduced [NADPH--hemoprotein reductase] + O2 = (19R,20S)-epoxy-(4Z,7Z,10Z,13Z,16Z)-docosapentaenoate + oxidized [NADPH--hemoprotein reductase] + H2O + H(+) [RHEA:52120]
  (5Z,8Z,11Z,14Z)-eicosatetraenoate + reduced [NADPH--hemoprotein reductase] + O2 = (14R,15S)-epoxy-(5Z,8Z,11Z)-eicosatrienoate + oxidized [NADPH--hemoprotein reductase] + H2O + H(+) [RHEA:49860]
  (5Z,8Z,11Z,14Z)-eicosatetraenoate + reduced [NADPH--hemoprotein reductase] + O2 = (14S,15R)-epoxy-(5Z,8Z,11Z)-eicosatrienoate + oxidized [NADPH--hemoprotein reductase] + H2O + H(+) [RHEA:49856]
  all-trans-retinal + reduced [NADPH--hemoprotein reductase] + O2 = all-trans-retinoate + oxidized [NADPH--hemoprotein reductase] + H2O + 2 H(+) [RHEA:42088]
  (12S)-hydroperoxy-(5Z,8Z,10E,14Z)-eicosatetraenoate = 12-oxo-(5Z,8Z,10E,14Z)-eicosatetraenoate + H2O [RHEA:37947]
  (15S)-hydroperoxy-(5Z,8Z,11Z,13E)-eicosatetraenoate = 15-oxo-(5Z,8Z,11Z,13E)-eicosatetraenoate + H2O [RHEA:48636]
  (5S)-hydroperoxy-(6E,8Z,11Z,14Z)-eicosatetraenoate = 5-oxo-(6E,8Z,11Z,14Z)-eicosatetraenoate + H2O [RHEA:48632]
  (13S)-hydroperoxy-(9Z,11E)-octadecadienoate = 13-oxo-(9Z,11E)-octadecadienoate + H2O [RHEA:48716]
  (5Z,8Z,11Z,14Z,17Z)-eicosapentaenoate + reduced [NADPH--hemoprotein reductase] + O2 = (17R,18S)-epoxy-(5Z,8Z,11Z,14Z)-eicosatetraenoate + oxidized [NADPH--hemoprotein reductase] + H2O + H(+) [RHEA:39779]
  (5Z,8Z,11Z,14Z)-eicosatetraenoate + reduced [NADPH--hemoprotein reductase] + O2 = 19-hydroxy-(5Z,8Z,11Z,14Z)-eicosatetraenoate + oxidized [NADPH--hemoprotein reductase] + H2O + H(+) [RHEA:39759]
Member: hydroperoxy icosatetraenoate dehydratase (EC 4.2.1.152). Genes: CYP1D1 (A0A2K5KXR0)
  all-trans-retinol + reduced [NADPH--hemoprotein reductase] + O2 = all-trans-retinal + oxidized [NADPH--hemoprotein reductase] + 2 H2O + H(+) [RHEA:42092]
  17beta-estradiol + reduced [NADPH--hemoprotein reductase] + O2 = 2-hydroxy-17beta-estradiol + oxidized [NADPH--hemoprotein reductase] + H2O + H(+) [RHEA:47212]
  estrone + reduced [NADPH--hemoprotein reductase] + O2 = 2-hydroxyestrone + oxidized [NADPH--hemoprotein reductase] + H2O + H(+) [RHEA:47208]
  estrone + reduced [NADPH--hemoprotein reductase] + O2 = 4-hydroxyestrone + oxidized [NADPH--hemoprotein reductase] + H2O + H(+) [RHEA:47292]
  (5Z,8Z,11Z,14Z)-eicosatetraenoate + reduced [NADPH--hemoprotein reductase] + O2 = (14S,15R)-epoxy-(5Z,8Z,11Z)-eicosatrienoate + oxidized [NADPH--hemoprotein reductase] + H2O + H(+) [RHEA:49856]
  (5Z,8Z,11Z,14Z)-eicosatetraenoate + reduced [NADPH--hemoprotein reductase] + O2 = (14R,15S)-epoxy-(5Z,8Z,11Z)-eicosatrienoate + oxidized [NADPH--hemoprotein reductase] + H2O + H(+) [RHEA:49860]
  (4Z,7Z,10Z,13Z,16Z,19Z)-docosahexaenoate + reduced [NADPH--hemoprotein reductase] + O2 = (19R,20S)-epoxy-(4Z,7Z,10Z,13Z,16Z)-docosapentaenoate + oxidized [NADPH--hemoprotein reductase] + H2O + H(+) [RHEA:52120]
  17beta-estradiol + reduced [NADPH--hemoprotein reductase] + O2 = 4-hydroxy-17beta-estradiol + oxidized [NADPH--hemoprotein reductase] + H2O + H(+) [RHEA:47280]
  all-trans-retinal + reduced [NADPH--hemoprotein reductase] + O2 = all-trans-retinoate + oxidized [NADPH--hemoprotein reductase] + H2O + 2 H(+) [RHEA:42088]
  (5S)-hydroperoxy-(6E,8Z,11Z,14Z)-eicosatetraenoate = 5-oxo-(6E,8Z,11Z,14Z)-eicosatetraenoate + H2O [RHEA:48632]
  (12S)-hydroperoxy-(5Z,8Z,10E,14Z)-eicosatetraenoate = 12-oxo-(5Z,8Z,10E,14Z)-eicosatetraenoate + H2O [RHEA:37947]
  (15S)-hydroperoxy-(5Z,8Z,11Z,13E)-eicosatetraenoate = 15-oxo-(5Z,8Z,11Z,13E)-eicosatetraenoate + H2O [RHEA:48636]
  (13S)-hydroperoxy-(9Z,11E)-octadecadienoate = 13-oxo-(9Z,11E)-octadecadienoate + H2O [RHEA:48716]
  (5Z,8Z,11Z,14Z,17Z)-eicosapentaenoate + reduced [NADPH--hemoprotein reductase] + O2 = (17R,18S)-epoxy-(5Z,8Z,11Z,14Z)-eicosatetraenoate + oxidized [NADPH--hemoprotein reductase] + H2O + H(+) [RHEA:39779]
  (5Z,8Z,11Z,14Z)-eicosatetraenoate + reduced [NADPH--hemoprotein reductase] + O2 = 19-hydroxy-(5Z,8Z,11Z,14Z)-eicosatetraenoate + oxidized [NADPH--hemoprotein reductase] + H2O + H(+) [RHEA:39759]
Member: hydroperoxy icosatetraenoate dehydratase (EC 4.2.1.152). Genes: CYP1A1 (A0A2K5MMW4)
  all-trans-retinol + reduced [NADPH--hemoprotein reductase] + O2 = all-trans-retinal + oxidized [NADPH--hemoprotein reductase] + 2 H2O + H(+) [RHEA:42092]
  estrone + reduced [NADPH--hemoprotein reductase] + O2 = 4-hydroxyestrone + oxidized [NADPH--hemoprotein reductase] + H2O + H(+) [RHEA:47292]
  estrone + reduced [NADPH--hemoprotein reductase] + O2 = 2-hydroxyestrone + oxidized [NADPH--hemoprotein reductase] + H2O + H(+) [RHEA:47208]
  17beta-estradiol + reduced [NADPH--hemoprotein reductase] + O2 = 2-hydroxy-17beta-estradiol + oxidized [NADPH--hemoprotein reductase] + H2O + H(+) [RHEA:47212]
  (5Z,8Z,11Z,14Z)-eicosatetraenoate + reduced [NADPH--hemoprotein reductase] + O2 = (14S,15R)-epoxy-(5Z,8Z,11Z)-eicosatrienoate + oxidized [NADPH--hemoprotein reductase] + H2O + H(+) [RHEA:49856]
  17beta-estradiol + reduced [NADPH--hemoprotein reductase] + O2 = 4-hydroxy-17beta-estradiol + oxidized [NADPH--hemoprotein reductase] + H2O + H(+) [RHEA:47280]
  (5Z,8Z,11Z,14Z)-eicosatetraenoate + reduced [NADPH--hemoprotein reductase] + O2 = (14R,15S)-epoxy-(5Z,8Z,11Z)-eicosatrienoate + oxidized [NADPH--hemoprotein reductase] + H2O + H(+) [RHEA:49860]
  (4Z,7Z,10Z,13Z,16Z,19Z)-docosahexaenoate + reduced [NADPH--hemoprotein reductase] + O2 = (19R,20S)-epoxy-(4Z,7Z,10Z,13Z,16Z)-docosapentaenoate + oxidized [NADPH--hemoprotein reductase] + H2O + H(+) [RHEA:52120]
  all-trans-retinal + reduced [NADPH--hemoprotein reductase] + O2 = all-trans-retinoate + oxidized [NADPH--hemoprotein reductase] + H2O + 2 H(+) [RHEA:42088]
  (5S)-hydroperoxy-(6E,8Z,11Z,14Z)-eicosatetraenoate = 5-oxo-(6E,8Z,11Z,14Z)-eicosatetraenoate + H2O [RHEA:48632]
  (12S)-hydroperoxy-(5Z,8Z,10E,14Z)-eicosatetraenoate = 12-oxo-(5Z,8Z,10E,14Z)-eicosatetraenoate + H2O [RHEA:37947]
  (13S)-hydroperoxy-(9Z,11E)-octadecadienoate = 13-oxo-(9Z,11E)-octadecadienoate + H2O [RHEA:48716]
  (15S)-hydroperoxy-(5Z,8Z,11Z,13E)-eicosatetraenoate = 15-oxo-(5Z,8Z,11Z,13E)-eicosatetraenoate + H2O [RHEA:48636]
  (5Z,8Z,11Z,14Z,17Z)-eicosapentaenoate + reduced [NADPH--hemoprotein reductase] + O2 = (17R,18S)-epoxy-(5Z,8Z,11Z,14Z)-eicosatetraenoate + oxidized [NADPH--hemoprotein reductase] + H2O + H(+) [RHEA:39779]
  (5Z,8Z,11Z,14Z)-eicosatetraenoate + reduced [NADPH--hemoprotein reductase] + O2 = 19-hydroxy-(5Z,8Z,11Z,14Z)-eicosatetraenoate + oxidized [NADPH--hemoprotein reductase] + H2O + H(+) [RHEA:39759]
Other members. Genes: ENSCATG00000021918.1 (A0A2K5L352)
